Anaplerotic Reactions in Kiloniella laminariae DSM 19542
Subsystem of EMBL GEMs Kiloniella laminariae DSM 19542, a genome-scale metabolic model of Kiloniella laminariae DSM 19542. It holds 5 reactions and 7 genes.
The model file names no subsystems; reactions are grouped by the subsystem or pathway that their identifiers have in BiGG, VMH, KEGG or MetaCyc, so a group may be only a fragment of its pathway.

reaction | equation | compartment | EC | gene rule | PMID
Malate synthase | Acetyl-CoA + Glyoxylate + H2O => CoA + H+ + L-Malate | cytosol | 2.3.3.9 | WP_020593438.1 | -
Malic enzyme (NADP) | L-Malate + NADP+ => CO2 + NADPH + Pyruvate | cytosol | 1.1.1.40 | WP_020590513.1 or WP_020592302.1 | -
Inorganic diphosphatase | H2O + Diphosphate => H+ + 2 Phosphate | cytosol | 3.6.1.1 | WP_020593863.1 or WP_020594089.1 or WP_051082975.1 | -
Inorganic triphosphatase | H2O + Inorganic triphosphate => H+ + Phosphate + Diphosphate | cytosol | 3.6.1.25 | WP_020594089.1 or WP_051082975.1 | -
Phosphoenolpyruvate carboxylase | CO2 + H2O + Phosphoenolpyruvate => H+ + Oxaloacetate + Phosphate | cytosol | 4.1.1.31 | WP_020591075.1 | -

Genes: WP_020593438.1, WP_020590513.1, WP_020592302.1, WP_020593863.1, WP_020594089.1, WP_051082975.1, WP_020591075.1